Organism: Daucus carota
Source: MapMan bin assignment (PLAZA 5.0)

Genes assigned to this bin (4):
DCAR_029206, DCAR_009940, DCAR_009981, DCAR_006413

MapMan bin: Chromatin organisation > post-translational histone modification > histone lysine methylation > AOD group histone demethylase activities > lysine-specific demethylase (LDL/KDM1)
Identifier: 12.3.3.7.1
Parent bin: Chromatin organisation > post-translational histone modification > histone lysine methylation > AOD group histone demethylase activities
